Organism: Micromonas commoda
Source: MapMan bin assignment (PLAZA 5.0)

Genes assigned to this bin (1):
- MCO05G183

MapMan bin: Protein biosynthesis > ribosome biogenesis > small ribosomal subunit (SSU) > SSU proteome > component RPS4
Identifier: 17.1.3.1.5
Parent bin: Protein biosynthesis > ribosome biogenesis > small ribosomal subunit (SSU) > SSU proteome
